Pathway: Chlorocyclohexane and chlorobenzene degradation - Corynebacterium crudilactis
KEGG pathway ccjz00361
Organism: Corynebacterium crudilactis (Prokaryotes > Bacteria > Actinomycetota > Corynebacterium)
Derived from the reference map by orthology, which does not show that the pathway is active here.
Class: Metabolism > Xenobiotics biodegradation and metabolism

## Reactions
* 2-Chloromaleylacetate => 2-Maleylacetate. 2-Chloromaleylacetate + NADH <=> 2-Maleylacetate + NAD+ + Cl- (R05355, EC 1.3.1.32). Catalysed by maleylacetate reductase: ccrud_05570.
* Benzene-1,2,4-triol => 2-Maleylacetate. Benzene-1,2,4-triol + Oxygen <=> 2-Maleylacetate (R03891, EC 1.13.11.37). Catalysed by hydroxyquinol 1,2-dioxygenase: ccrud_05575.
* 2,5-Dichloro-4-oxohex-2-enedioate => 2-Chloro-3-oxoadipate. 2,5-Dichloro-4-oxohex-2-enedioate + 2 NADH + 2 H+ <=> 2-Chloro-3-oxoadipate + Hydrochloric acid + 2 NAD+ (R06848, EC 1.3.1.32). Catalysed by maleylacetate reductase: ccrud_05570.
* 4-Chlorocatechol => 3-Chloro-cis,cis-muconate. 4-Chlorocatechol + Oxygen <=> 3-Chloro-cis,cis-muconate (R04258, EC 1.13.11.1). Catalysed by catechol 1,2-dioxygenase: ccrud_10695.
* 3-Chloro-cis,cis-muconate => Protoanemonin. 3-Chloro-cis,cis-muconate <=> Protoanemonin + Hydrochloric acid + CO2 (R05390, EC 5.5.1.1). Catalysed by muconate cycloisomerase: ccrud_10690.
* 4-Chlorocatechol => 5-Chloro-2-hydroxymuconic semialdehyde. 4-Chlorocatechol + Oxygen <=> 5-Chloro-2-hydroxymuconic semialdehyde (R05406, EC 1.13.11.2). Catalysed by catechol 2,3-dioxygenase: ccrud_09125.
* Tetrachlorocatechol => Tetrachloro-cis,cis-muconate. Tetrachlorocatechol + Oxygen <=> Tetrachloro-cis,cis-muconate (R09134, EC 1.13.11.1). Catalysed by catechol 1,2-dioxygenase: ccrud_10695.
* 2,3,5-Trichloromaleylacetate => 2,4-Dichloro-3-oxoadipate. 2,3,5-Trichloromaleylacetate + 2 NADH + 2 H+ <=> 2,4-Dichloro-3-oxoadipate + 2 NAD+ + Hydrochloric acid (R09137, EC 1.3.1.32). Catalysed by maleylacetate reductase: ccrud_05570.
* 2,3,5-Trichloromaleylacetate => 2,4-Dichloro-3-oxoadipate. 2,3,5-Trichloromaleylacetate + 2 NADPH + 2 H+ <=> 2,4-Dichloro-3-oxoadipate + 2 NADP+ + Hydrochloric acid (R09138, EC 1.3.1.32). Catalysed by maleylacetate reductase: ccrud_05570.
